Pathway: beta-Alanine metabolism - Pseudarthrobacter chlorophenolicus
KEGG pathway ach00410
Organism: Pseudarthrobacter chlorophenolicus (Prokaryotes > Bacteria > Actinomycetota > Pseudarthrobacter)
Genes are placed on KEGG's reference pathway by orthology. The organism may not use every step.
Class: Metabolism > Metabolism of other amino acids

## Reactions
  Propanoyl-CoA <=> Propenoyl-CoA. Propanoyl-CoA + Oxygen <=> Propenoyl-CoA + Hydrogen peroxide (R12356, EC 1.3.3.6). Catalysed by acyl-CoA oxidase: Achl_1889.
  Propenoyl-CoA <=> 3-Hydroxypropionyl-CoA. 3-Hydroxypropionyl-CoA <=> Propenoyl-CoA + H2O (R03045, EC 4.2.1.17). Catalysed by enoyl-CoA hydratase: Achl_0633.
  3-Oxopropanoate => Acetyl-CoA. 3-Oxopropanoate + CoA + NAD+ <=> Acetyl-CoA + CO2 + NADH + H+ (R00705, EC 1.2.1.18, 1.2.1.27). Catalysed by malonate-semialdehyde dehydrogenase (acetylating) / methylmalonate-semialdehyde dehydrogenase: Achl_0630, Achl_0940.
  3-Oxopropanoate => Acetyl-CoA. 3-Oxopropanoate + CoA + NADP+ <=> Acetyl-CoA + CO2 + NADPH + H+ (R00706, EC 1.2.1.18). Catalysed by malonate-semialdehyde dehydrogenase (acetylating) / methylmalonate-semialdehyde dehydrogenase: Achl_0630, Achl_0940.
  beta-Alanine <=> 3-Oxopropanoate. beta-Alanine + 2-Oxoglutarate <=> 3-Oxopropanoate + L-Glutamate (R00908, EC 2.6.1.19). Catalysed by 4-aminobutyrate aminotransferase / (S)-3-amino-2-methylpropionate transaminase / 5-aminovalerate transaminase: Achl_2798.
  beta-Alanine => Pantothenate. ATP + (R)-Pantoate + beta-Alanine <=> AMP + Diphosphate + Pantothenate (R02473, EC 6.3.2.1). Catalysed by pantoate--beta-alanine ligase: Achl_0323.
  L-Aspartate => beta-Alanine. L-Aspartate <=> beta-Alanine + CO2 (R00489, EC 4.1.1.11). Catalysed by aspartate 1-decarboxylase: Achl_3676.
  3-Ureidopropionate <=> beta-Alanine. 3-Ureidopropionate + H2O <=> beta-Alanine + CO2 + Ammonia (R00905, EC 3.5.1.6). Catalysed by beta-ureidopropionase / N-carbamoyl-L-amino-acid hydrolase: Achl_3520.
  3-Aminopropanal => beta-Alanine. 3-Aminopropanal + NAD+ + H2O <=> beta-Alanine + NADH + H+ (R00904, EC 1.2.1.3). Catalysed by aldehyde dehydrogenase (NAD+): Achl_3333.
  4-Aminobutyraldehyde => 4-Aminobutanoate. 4-Aminobutyraldehyde + NAD+ + H2O <=> 4-Aminobutanoate + NADH + H+ (R02549, EC 1.2.1.19, 1.2.1.3). Catalysed by aldehyde dehydrogenase (NAD+): Achl_3333; aminobutyraldehyde dehydrogenase: Achl_3584.
  1,3-Diaminopropane => 3-Aminopropanal. 1,3-Diaminopropane + Oxygen + H2O <=> 3-Aminopropanal + Ammonia + Hydrogen peroxide (R03139, EC 1.4.3.21). Catalysed by primary-amine oxidase: Achl_3572.
